Organism: Aeromicrobium camelliae. Proteins placed by automatic annotation (unreviewed entries).

Sub-pathway: (S)-dihydroorotate from bicarbonate
Step 1 of 3: carbamoyl-phosphate synthase (glutamine-hydrolyzing) (EC 6.3.5.5); glutaminase (EC 3.5.1.2). Genes: carA (EHW97_09930, A0A3N6WJ98)
  hydrogencarbonate + L-glutamine + 2 ATP + H2O = carbamoyl phosphate + L-glutamate + 2 ADP + phosphate + 2 H(+) [RHEA:18633]
  L-glutamine + H2O = L-glutamate + NH4(+) [RHEA:15889]
Step 1 of 3: carbamoyl-phosphate synthase (glutamine-hydrolyzing) (EC 6.3.5.5); carbamoyl-phosphate synthase (ammonia) (EC 6.3.4.16). Genes: carB (EHW97_09935, A0A3N6ZBI2)
  hydrogencarbonate + L-glutamine + 2 ATP + H2O = carbamoyl phosphate + L-glutamate + 2 ADP + phosphate + 2 H(+) [RHEA:18633]
  hydrogencarbonate + NH4(+) + 2 ATP = carbamoyl phosphate + 2 ADP + phosphate + 2 H(+) [RHEA:18029]
Step 2 of 3: aspartate carbamoyltransferase (EC 2.1.3.2). Genes: pyrB (EHW97_09920, A0A3N6WJD2)
  carbamoyl phosphate + L-aspartate = N-carbamoyl-L-aspartate + phosphate + H(+) [RHEA:20013]
Step 3 of 3: dihydroorotase (EC 3.5.2.3). Genes: pyrC (EHW97_09925, A0A3N6YCP7)
  (S)-dihydroorotate + H2O = N-carbamoyl-L-aspartate + H(+) [RHEA:24296]

Sub-pathway: orotate from (S)-dihydroorotate (quinone route)
Step 1 of 1: dihydroorotate dehydrogenase (quinone) (EC 1.3.5.2). Genes: pyrD (EHW97_00255, A0A3N6ZIH5)
  (S)-dihydroorotate + a quinone = orotate + a quinol [RHEA:30187]

Sub-pathway: UMP from orotate
Step 1 of 2: orotate phosphoribosyltransferase (EC 2.4.2.10). Genes: pyrE (EHW97_07545, A0A3N6WT22)
  orotidine 5'-phosphate + diphosphate = orotate + 5-phospho-alpha-D-ribose 1-diphosphate [RHEA:10380]
Step 2 of 2: orotidine-5'-phosphate decarboxylase (EC 4.1.1.23). Genes: pyrF (EHW97_09940, A0A3N6WRC9)
  orotidine 5'-phosphate + H(+) = UMP + CO2 [RHEA:11596]

Pathway: UMP biosynthesis via de novo pathway (pyrimidine metabolism) in Aeromicrobium camelliae.
